Tetrahydrofolate interconversion in Actinopolyspora alba

Class: One-carbon metabolism. Proteins placed by automatic annotation (unreviewed entries).

Member: glycine hydroxymethyltransferase (EC 2.1.2.1). Genes: glyA (SAMN04487819_103189, A0A1I1V8U5)
  (6R)-5,10-methylene-5,6,7,8-tetrahydrofolate + glycine + H2O = (6S)-5,6,7,8-tetrahydrofolate + L-serine [RHEA:15481]
Member: methylenetetrahydrofolate reductase (NADH) (EC 1.5.1.54); methylenetetrahydrofolate reductase [NAD(P)H] (EC 1.5.1.20). Genes: SAMN04487819_103239 (A0A1I1VIH8), SAMN04487819_112151 (A0A1I2A7A2)
  (6S)-5-methyl-5,6,7,8-tetrahydrofolate + NAD(+) = (6R)-5,10-methylene-5,6,7,8-tetrahydrofolate + NADH + H(+) [RHEA:19821]
Member: formate--tetrahydrofolate ligase (EC 6.3.4.3). Genes: fhs (SAMN04487819_103238, A0A1I1VBG1)
  (6S)-5,6,7,8-tetrahydrofolate + formate + ATP = (6R)-10-formyltetrahydrofolate + ADP + phosphate [RHEA:20221]
Member: methylenetetrahydrofolate dehydrogenase (NADP(+)) (EC 1.5.1.5); methenyltetrahydrofolate cyclohydrolase (EC 3.5.4.9). Genes: folD (SAMN04487819_101427, A0A1I1TXQ0)
  (6R)-5,10-methylene-5,6,7,8-tetrahydrofolate + NADP(+) = (6R)-5,10-methenyltetrahydrofolate + NADPH [RHEA:22812]
  (6R)-5,10-methenyltetrahydrofolate + H2O = (6R)-10-formyltetrahydrofolate + H(+) [RHEA:23700]
